L-kynurenine degradation in Catharus fuscescens

Class: Amino-acid degradation. Proteins placed by automatic annotation (unreviewed entries).

Sub-pathway: kynurenate from L-kynurenine
Step 1 of 2: kynurenine--oxoglutarate transaminase (EC 2.6.1.7); cysteine-S-conjugate beta-lyase (EC 4.4.1.13); kynurenine--glyoxylate transaminase (EC 2.6.1.63). Genes: Kyat3 (CATFUS_R03876, A0A7L2CS98)
  L-kynurenine + 2-oxoglutarate = kynurenate + L-glutamate + H2O [RHEA:65560]
  an S-substituted L-cysteine + H2O = a thiol + pyruvate + NH4(+) [RHEA:18121]
  L-kynurenine + glyoxylate = kynurenate + glycine + H2O [RHEA:65896]
  3-hydroxy-L-kynurenine + glyoxylate = xanthurenate + glycine + H2O [RHEA:65900]
